L-isoleucine biosynthesis in Micromonospora wenchangensis

Class: Amino-acid biosynthesis. Proteins placed by automatic annotation (unreviewed entries).

Sub-pathway: 2-oxobutanoate from pyruvate
Step 1 of 3: (R)-citramalate synthase (EC 2.3.3.21). Genes: B5D80_00070 (A0A246RTI8)
  pyruvate + acetyl-CoA + H2O = (3R)-citramalate + CoA + H(+) [RHEA:19045]

Sub-pathway: L-isoleucine from 2-oxobutanoate
Step 1 of 4: acetolactate synthase (EC 2.2.1.6). Genes: B5D80_00115 (A0A246RTJ7), B5D80_00120 (A0A246RV74)
  2 pyruvate + H(+) = (2S)-2-acetolactate + CO2 [RHEA:25249]
Step 2 of 4: ketol-acid reductoisomerase (NADP(+)) (EC 1.1.1.86); ketol-acid reductoisomerase [NAD(P)(+)] (EC 1.1.1.383). Genes: ilvC (B5D80_00110, A0A246RTK1)
  (2R)-2,3-dihydroxy-3-methylbutanoate + NADP(+) = (2S)-2-acetolactate + NADPH + H(+) [RHEA:22068]
  (2R,3R)-2,3-dihydroxy-3-methylpentanoate + NADP(+) = (S)-2-ethyl-2-hydroxy-3-oxobutanoate + NADPH + H(+) [RHEA:13493]
Step 3 of 4: dihydroxy-acid dehydratase (EC 4.2.1.9). Genes: ilvD (B5D80_00130, A0A246RTK0)
  (2R,3R)-2,3-dihydroxy-3-methylpentanoate = (S)-3-methyl-2-oxopentanoate + H2O [RHEA:27694]
  (2R)-2,3-dihydroxy-3-methylbutanoate = 3-methyl-2-oxobutanoate + H2O [RHEA:24809]
Step 4 of 4: branched-chain-amino-acid transaminase (EC 2.6.1.42). Genes: B5D80_24650 (A0A246RG50), B5D80_00085 (A0A246RTI6)
  L-valine + 2-oxoglutarate = 3-methyl-2-oxobutanoate + L-glutamate [RHEA:24813]
  L-isoleucine + 2-oxoglutarate = (S)-3-methyl-2-oxopentanoate + L-glutamate [RHEA:24801]
  L-leucine + 2-oxoglutarate = 4-methyl-2-oxopentanoate + L-glutamate [RHEA:18321]
